One subsystem of EMBL GEMs Nocardia farcinica NCTC11134, a genome-scale metabolic model of Nocardia farcinica NCTC11134: 14 reactions and 2 genes.
The model file names no subsystems; reactions are grouped by the subsystem or pathway that their identifiers have in BiGG, VMH, KEGG or MetaCyc, so a group may be only a fragment of its pathway.

1. DPHAPC100
   CoA + C10:0-Medium-chain length Polyhydroxyalkanoate. -> (R)-Hydroxydecanoyl-CoA + Medium-chain length Polyhydroxyalkanoate growing.  (cytosol)
   Genes: WP_011207980.1

2. PHAPC100
   (R)-Hydroxydecanoyl-CoA + Medium-chain length Polyhydroxyalkanoate growing. -> CoA + C10:0-Medium-chain length Polyhydroxyalkanoate.  (cytosol)
   Genes: WP_082668809.1

3. PHAPC120
   (R)-3-Hydroxydodecanoyl-CoA + Medium-chain length Polyhydroxyalkanoate growing. -> CoA + C12:0-Medium-chain length Polyhydroxyalkanoate.  (cytosol)
   Genes: WP_082668809.1

4. DPHAPC120
   CoA + C12:0-Medium-chain length Polyhydroxyalkanoate. -> (R)-3-Hydroxydodecanoyl-CoA + Medium-chain length Polyhydroxyalkanoate growing.  (cytosol)
   Genes: WP_011207980.1

5. PHAPC121
   (R)-Hydroxydodecanoyl-5-en-CoA + Medium-chain length Polyhydroxyalkanoate growing. -> CoA + C12:1-Medium-chain length Polyhydroxyalkanoate.  (cytosol)
   Genes: WP_082668809.1

6. DPHAPC121
   CoA + C12:1-Medium-chain length Polyhydroxyalkanoate. -> (R)-Hydroxydodecanoyl-5-en-CoA + Medium-chain length Polyhydroxyalkanoate growing.  (cytosol)
   Genes: WP_011207980.1

7. PHAPC140
   (R)-3-hydroxytetradecanoyl-coa + Medium-chain length Polyhydroxyalkanoate growing. -> CoA + C14:0-Medium-chain length Polyhydroxyalkanoate.  (cytosol)
   Genes: WP_082668809.1

8. DPHAPC140
   CoA + C14:0-Medium-chain length Polyhydroxyalkanoate. -> (R)-3-hydroxytetradecanoyl-coa + Medium-chain length Polyhydroxyalkanoate growing.  (cytosol)
   Genes: WP_011207980.1

9. PHAPC141
   (R)-3-hydroxy-cis-myristol-7-eoyl-CoA + Medium-chain length Polyhydroxyalkanoate growing. -> CoA + C14:1-Medium-chain length Polyhydroxyalkanoate.  (cytosol)
   Genes: WP_082668809.1

10. DPHAPC141
   CoA + C14:1-Medium-chain length Polyhydroxyalkanoate. -> (R)-3-hydroxy-cis-myristol-7-eoyl-CoA + Medium-chain length Polyhydroxyalkanoate growing.  (cytosol)
   Genes: WP_011207980.1

11. PHAPC60
   (R)-Hydroxyhexanoyl-CoA + Medium-chain length Polyhydroxyalkanoate growing. -> CoA + C6:0-Medium-chain length Polyhydroxyalkanoate  (cytosol)
   Genes: WP_082668809.1

12. DPHAPC60
   CoA + C6:0-Medium-chain length Polyhydroxyalkanoate -> (R)-Hydroxyhexanoyl-CoA + Medium-chain length Polyhydroxyalkanoate growing.  (cytosol)
   Genes: WP_011207980.1

13. PHAPC80
   (R)-Hydroxyoctanoyl-CoA + Medium-chain length Polyhydroxyalkanoate growing. -> CoA + C8:0-Medium-chain length Polyhydroxyalkanoate.  (cytosol)
   Genes: WP_082668809.1

14. DPHAPC80
   CoA + C8:0-Medium-chain length Polyhydroxyalkanoate. -> (R)-Hydroxyoctanoyl-CoA + Medium-chain length Polyhydroxyalkanoate growing.  (cytosol)
   Genes: WP_011207980.1

Subsystem: PHAs Metabolism